23S rRNA modification in Mycobacterium tuberculosis H37Rv

Genome GCF_000195955.2 (Actinomycetota); 1 of 12 orthologous groups present.

- RluA, 23S rRNA- or tRNA-specific pseudouridine synthase RluA (COG0564; EC 5.4.99.28;EC 5.4.99.29): Rv1540 (NP_216056.1, 308 aa), Rv3300c (NP_217817.1, 305 aa)
Not found in this genome: RlmE (COG0293), RlmF (COG3129), RlmH (COG1576), RlmJ (COG2961), RlmK (COG1092), RlmL (COG0116), RlmM (COG2933), RlmN (COG0820), RlhA (COG0826), MrnC (COG1939), YhaM (COG3481)
